Alpl
Organism: Rattus norvegicus (translated from human by orthology)
Identifier: P08289
Protein name: Alkaline phosphatase, tissue-nonspecific isozyme

Regulation collected from pathway and interaction resources:
- A6HJQ8 acts on Alpl [CancerCellMap, HPRD, InnateDB, PhosphoPoint; PMID 15208311]
- Runx2 induces transcription of Alpl [NTNU.Curated, Pavlidis2021, SIGNOR; PMID 11331591, 15383550, 17352650, 18287524, 19259985, 23287548]
- Zeb2 represses transcription of Alpl [GEREDB, NTNU.Curated; PMID 11477103, 19424592]
- A0A0G2JSI8 regulates transcription of Alpl [HTRIdb; PMID 20610535]
- A0A8I5ZW83 induces transcription of Alpl [NTNU.Curated; PMID 23558921]
- A6KB14 represses transcription of Alpl [NTNU.Curated; PMID 15383550]
- Dlx5 induces transcription of Alpl [Pavlidis2021; PMID 15383550]
- Esr1 regulates transcription of Alpl [HTRIdb; PMID 18414489]
- Esr2 regulates transcription of Alpl [PAZAR; PMID 21235772]
- Fgf2 (Fibroblast growth factor 2) represses transcription of Alpl [SIGNOR; PMID 19049325]
- Id1 (DNA-binding protein inhibitor ID-1) represses transcription of Alpl [NTNU.Curated; PMID 18287524]
- Id2 (DNA-binding protein inhibitor ID-2) represses transcription of Alpl [NTNU.Curated; PMID 18287524]
- Id3 (DNA-binding protein inhibitor ID-3) represses transcription of Alpl [NTNU.Curated; PMID 18287524]
- Pbx1 induces transcription of Alpl [Pavlidis2021; PMID 21597276]
- Sp3 induces transcription of Alpl [DoRothEA-A, ExTRI, HOCOMOCO, HTRI, HTRIdb, TRRUST, DoRothEA confidence A; PMID 11073119]
- Binding partners, no direction known: Traf2 [CancerCellMap, HPRD, InnateDB; PMID 15208311]; Traf3 [CancerCellMap, HPRD, InnateDB, NetPath; PMID 15208311]